# protein > synthesis > ribosomal protein > eukaryotic > 40S subunit > S27

Organism: Eucalyptus grandis
Source: MapMan bin assignment (MapMan 3, Phytozome 201)

Genes assigned to this bin (1):
- LOC104445503 (40S ribosomal protein S27-2)

Identifier: 29.2.1.2.1.27
Parent bin: protein > synthesis > ribosomal protein > eukaryotic > 40S subunit
